Oxidative phosphorylation in Streptomyces abyssalis

Class: Energy metabolism. Proteins placed by automatic annotation (unreviewed entries).

Member: cytochrome-c oxidase (EC 7.1.1.9). Genes: AN215_19275 (A0A1E7JKV5), AN215_16385 (A0A1E7JLN2), AN215_08100 (A0A1E7JN34)
  4 Fe(II)-[cytochrome c] + O2 + 8 H(+)(in) = 4 Fe(III)-[cytochrome c] + 2 H2O + 4 H(+)(out) [RHEA:11436]
